EMBL GEMs Desulfotomaculum nigrificans CO 1 SRB: Valine, leucine, and isoleucine metabolism
Organism: Desulfotomaculum nigrificans CO 1 SRB
15 reactions and 14 genes.
The model file names no subsystems; reactions are grouped by the subsystem or pathway that their identifiers have in BiGG, VMH, KEGG or MetaCyc, so a group may be only a fragment of its pathway.

1. Acetolactate synthase, EC 2.2.1.6
   H+ + 2 Pyruvate → (S)-2-Acetolactate + CO2  (cytosol)
   Genes: (WP_003544440.1 and WP_013809502.1) or (WP_013809502.1 and WP_013809503.1)

2. Ketol-acid reductoisomerase (2,3-dihydroxy-3-methylbutanoate), EC 1.1.1.86
   (R)-2,3-Dihydroxy-3-methylbutanoate + NADP+ ⇌ (S)-2-Acetolactate + H+ + NADPH  (cytosol)
   Genes: WP_013809504.1

3. Dihydroxy-acid dehydratase (2,3-dihydroxy-3-methylbutanoate), EC 4.2.1.9
   (R)-2,3-Dihydroxy-3-methylbutanoate → 3-Methyl-2-oxobutanoate + H2O  (cytosol)
   Genes: WP_013809501.1

4. 2-isopropylmalate synthase, EC 2.3.3.13
   3-Methyl-2-oxobutanoate + Acetyl-CoA + H2O → 3-Carboxy-3-hydroxy-4-methylpentanoate + CoA + H+  (cytosol)
   Genes: WP_003544154.1 or WP_013809506.1

5. 2-isopropylmalate hydratase, EC 4.2.1.33
   2-Isopropylmaleate + H2O ⇌ 3-Carboxy-3-hydroxy-4-methylpentanoate  (cytosol)
   Genes: (WP_003543243.1 and WP_003544152.1) or (WP_003544152.1 and WP_013809505.1) or (WP_003544152.1 and WP_013810343.1)

6. Valine transaminase, EC 2.6.1.6
   2-Oxoglutarate + L-Valine ⇌ 3-Methyl-2-oxobutanoate + L-Glutamate  (cytosol)
   Genes: WP_013810229.1

7. Isoleucine transaminase, EC 2.6.1.42
   2-Oxoglutarate + L-Isoleucine ⇌ (S)-3-Methyl-2-oxopentanoate + L-Glutamate  (cytosol)
   Genes: WP_013810229.1

8. Leucine transaminase, EC 2.6.1.67
   2-Oxoglutarate + L-Leucine ⇌ 4-Methyl-2-oxopentanoate + L-Glutamate  (cytosol)
   Genes: WP_013810229.1

9. 3-isopropylmalate dehydrogenase, EC 1.1.1.85
   3-Carboxy-2-hydroxy-4-methylpentanoate + NAD+ → 3-Carboxy-4-methyl-2-oxopentanoate + H+ + NADH  (cytosol)
   Genes: WP_003544151.1

10. 2-Oxo-4-methyl-3-carboxypentanoate decarboxylation, EC 1.1.1.85
   3-Carboxy-4-methyl-2-oxopentanoate + H+ → 4-Methyl-2-oxopentanoate + CO2  (cytosol)
   Genes: none (spontaneous)

11. 3-isopropylmalate dehydratase, EC 4.2.1.33
   3-Carboxy-2-hydroxy-4-methylpentanoate ⇌ 2-Isopropylmaleate + H2O  (cytosol)
   Genes: (WP_003543243.1 and WP_003544152.1) or (WP_003544152.1 and WP_013809505.1) or (WP_003544152.1 and WP_013810343.1)

12. L-threonine deaminase, EC 4.3.1.19
   L-Threonine → 2-Oxobutanoate + Ammonium  (cytosol)
   Genes: WP_013809415.1

13. 2-aceto-2-hydroxybutanoate synthase, EC 2.2.1.6
   2-Oxobutanoate + H+ + Pyruvate → (S)-2-Aceto-2-hydroxybutanoate + CO2  (cytosol)
   Genes: (WP_003544440.1 and WP_013809502.1) or (WP_013809502.1 and WP_013809503.1)

14. Ketol-acid reductoisomerase (2-Acetolactate), EC 1.1.1.86
   (S)-2-Aceto-2-hydroxybutanoate + H+ + NADPH ⇌ (R)-2,3-Dihydroxy-3-methylpentanoate + NADP+  (cytosol)
   Genes: WP_013809504.1

15. Dihydroxy-acid dehydratase (2,3-dihydroxy-3-methylpentanoate), EC 4.2.1.9
   (R)-2,3-Dihydroxy-3-methylpentanoate → (S)-3-Methyl-2-oxopentanoate + H2O  (cytosol)
   Genes: WP_013809501.1

Genes: WP_003544440.1, WP_013809502.1, WP_013809503.1, WP_013809501.1, WP_013810229.1, WP_003544151.1, WP_003543243.1, WP_003544152.1, WP_013809505.1, WP_013810343.1, WP_003544154.1, WP_013809506.1, WP_013809504.1, WP_013809415.1